Mr1
Organism: Mus musculus (translated from human by orthology)
Identifier: Q8HWB0
Protein name: Major histocompatibility complex class I-related protein 1

Regulation collected from pathway and interaction resources:
Ar (Androgen receptor) regulates transcription of Mr1 [HTRIdb; PMID 20610535]
Foxp3 (Forkhead box protein P3) regulates transcription of Mr1 [HTRIdb; PMID 20554955]
Gli1 (Transcription activator GLI1) induces transcription of Mr1 [TFactS; PMID 19095649]
Binding partners, no direction known: B2m [DIP, HINT, IntAct; PMID 23051753, 23846752, 24101382, 24695216, 25049336, 26795251, 28166217, 31857486, 32123373, 32341160, 32709702, 32817339, 34845016, 36018322, 36403855, 37382893]